Target: ATP5F1A
Organism: Homo sapiens
Evidence: text mining, prediction, high-throughput screens or automatic expansion of pathway diagrams; not curated as such by hand
Identifier: P25705
Protein name: ATP synthase F(1) complex subunit alpha, mitochondrial

Text-mined or predicted regulation:
EIF2AK4 (eIF-2-alpha kinase GCN2) acts on ATP5F1A [Sparser; PMID 26082174]
NR1H4 (Bile acid receptor) induces transcription of ATP5F1A [ExTRI; PMID 23861371]
YY1 (Transcriptional repressor protein YY1) induces transcription of ATP5F1A [GEREDB; PMID 8882641]
Transcription factors without a cited paper, each regulates transcription of ATP5F1A: CEBPA, ETS1, GATA3, STAT1 [PAZAR, DoRothEA confidence D]; CREB3L1, E2F1, NR2C2 [ReMap, DoRothEA confidence D]
Phosphorylation at Ser52 by EIF2AK4 [Sparser; PMID 26082174]